CTP biosynthesis via de novo pathway in Zymomonas mobilis subsp. mobilis ATCC 10988

Class: Pyrimidine metabolism. Proteins placed by automatic annotation (unreviewed entries).

Sub-pathway: UDP from UMP (UMPK route)
Step 1 of 1: UMP kinase (EC 2.7.4.22). Genes: pyrH (Zmob_0173, A0A0H3FZN6)
  UMP + ATP = UDP + ADP [RHEA:24400]

Sub-pathway: CTP from UDP
Step 2 of 2: CTP synthase (glutamine hydrolyzing) (EC 6.3.4.2). Genes: pyrG (Zmob_0992, A0A0H3FYP9)
  UTP + L-glutamine + ATP + H2O = CTP + L-glutamate + ADP + phosphate + 2 H(+) [RHEA:26426]
  UTP + NH4(+) + ATP = CTP + ADP + phosphate + 2 H(+) [RHEA:16597]
  L-glutamine + H2O = L-glutamate + NH4(+) [RHEA:15889]
